Organism: Methyloradius palustris Zm11, genome GCF_019703875.1 (Betaproteobacteria); 9 of 18 orthologous groups of one pathway present.

- Pgi, Glucose-6-phosphate isomerase (COG0166; EC 5.3.1.9): ZMTM_RS07525 (WP_221763302.1, 551 aa)
  alpha-D-glucose 6-phosphate = beta-D-fructose 6-phosphate
- RbsK, 6-phosphofructokinase, ribokinase family (COG0524; EC 2.7.1.11): ZMTM_RS02230 (WP_221764718.1, 313 aa), ZMTM_RS07640 (WP_225906985.1, 310 aa), ZMTM_RS12245 (WP_221764111.1, 318 aa)
  beta-D-fructose 6-phosphate + ATP = beta-D-fructose 1,6-bisphosphate + ADP + H(+)
- Fba, Fructose bisphosphate aldolase, class II (COG0191; EC 4.1.2.13): ZMTM_RS11085 (WP_221763904.1, 356 aa)
  beta-D-fructose 1,6-bisphosphate = D-glyceraldehyde 3-phosphate + dihydroxyacetone phosphate
- TpiA, Triosephosphate isomerase (COG0149; EC 5.3.1.1): ZMTM_RS09240 (WP_221763603.1, 251 aa)
  D-glyceraldehyde 3-phosphate = dihydroxyacetone phosphate
- GapA, Glyceraldehyde-3-phosphate dehydrogenase (COG0057; EC 1.2.1.12): ZMTM_RS11100 (WP_221763907.1, 332 aa)
  D-glyceraldehyde 3-phosphate + phosphate + NAD(+) = (2R)-3-phospho-glyceroyl phosphate + NADH + H(+)
- Pgk, 3-phosphoglycerate kinase (COG0126; EC 2.7.2.3): ZMTM_RS11095 (WP_221763906.1, 393 aa)
  (2R)-3-phosphoglycerate + ATP = (2R)-3-phospho-glyceroyl phosphate + ADP
- GpmI, Phosphoglycerate mutase, BPG-independent (COG0696; EC 5.4.2.12): ZMTM_RS10835 (WP_221763860.1, 521 aa)
  (2R)-2-phosphoglycerate = (2R)-3-phosphoglycerate
- Eno, Enolase (COG0148; EC 4.2.1.11): ZMTM_RS08615 (WP_221763492.1, 428 aa)
  (2R)-2-phosphoglycerate = phosphoenolpyruvate + H2O
- PykF, Pyruvate kinase (COG0469; EC 2.7.1.40): ZMTM_RS11090 (WP_221763905.1, 477 aa)
  pyruvate + ATP = phosphoenolpyruvate + ADP + H(+)
Not found in this genome: Glk (COG0837), Hxk (COG5026), OxdD (COG2140), PfkA (COG0205), Pfk2 (COG4809), Fba1 (COG3588), FbaB (COG1830), GpmA (COG0588), ApgM (COG3635)

Pathway or system: Glycolysis.
